# Fatty acid degradation - Spirosoma rhododendri
KEGG pathway srho00071
Organism: Spirosoma rhododendri (Prokaryotes > Bacteria > Bacteroidota > Spirosoma)
The steps and any description are KEGG's general ones. This genome's genes are matched to them by orthology.
Class: Metabolism > Lipid metabolism

## beta-Oxidation (module M00087, partly present)
(1) Palmitoyl-CoA => trans-Hexadec-2-enoyl-CoA. Palmitoyl-CoA + FAD <=> trans-Hexadec-2-enoyl-CoA + FADH2 (R01279, EC 1.3.8.7). Catalysed by acyl-CoA dehydrogenase: HH216_07275.
(2) trans-Hexadec-2-enoyl-CoA <=> (S)-3-Hydroxyhexadecanoyl-CoA. Reaction R04738. No gene is listed for this step.
(3) (S)-3-Hydroxyhexadecanoyl-CoA <=> 3-Oxopalmitoyl-CoA. (S)-3-Hydroxyhexadecanoyl-CoA + NAD+ <=> 3-Oxopalmitoyl-CoA + NADH + H+ (R04737, EC 1.1.1.35). Catalysed by 3-hydroxyacyl-CoA dehydrogenase: HH216_09020.
(4) 3-Oxopalmitoyl-CoA <=> Tetradecanoyl-CoA + Acetyl-CoA. Tetradecanoyl-CoA + Acetyl-CoA <=> CoA + 3-Oxopalmitoyl-CoA (R03991, EC 2.3.1.16). Catalysed by acetyl-CoA acyltransferase: HH216_03560.
(5) Tetradecanoyl-CoA => trans-Tetradec-2-enoyl-CoA. Tetradecanoyl-CoA + FAD <=> trans-Tetradec-2-enoyl-CoA + FADH2 (R03990, EC 1.3.8.7). Catalysed by acyl-CoA dehydrogenase: HH216_07275.
(6) trans-Tetradec-2-enoyl-CoA <=> (S)-3-Hydroxytetradecanoyl-CoA. Reaction R04740. No gene is listed for this step.
(7) (S)-3-Hydroxytetradecanoyl-CoA <=> 3-Oxotetradecanoyl-CoA. (S)-3-Hydroxytetradecanoyl-CoA + NAD+ <=> 3-Oxotetradecanoyl-CoA + NADH (R04739, EC 1.1.1.35). Catalysed by 3-hydroxyacyl-CoA dehydrogenase: HH216_09020.
(8) 3-Oxotetradecanoyl-CoA <=> Lauroyl-CoA + Acetyl-CoA. Lauroyl-CoA + Acetyl-CoA <=> CoA + 3-Oxotetradecanoyl-CoA (R03858, EC 2.3.1.16). Catalysed by acetyl-CoA acyltransferase: HH216_03560.
(9) Lauroyl-CoA => 2-trans-Dodecenoyl-CoA. Lauroyl-CoA + FAD <=> 2-trans-Dodecenoyl-CoA + FADH2 (R03857, EC 1.3.8.7). Catalysed by acyl-CoA dehydrogenase: HH216_07275.
(10) 2-trans-Dodecenoyl-CoA <=> (S)-3-Hydroxydodecanoyl-CoA. Reaction R04170. No gene is listed for this step.
(11) (S)-3-Hydroxydodecanoyl-CoA <=> 3-Oxododecanoyl-CoA. (S)-3-Hydroxydodecanoyl-CoA + NAD+ <=> 3-Oxododecanoyl-CoA + NADH + H+ (R04741, EC 1.1.1.35). Catalysed by 3-hydroxyacyl-CoA dehydrogenase: HH216_09020.
(12) 3-Oxododecanoyl-CoA <=> Decanoyl-CoA + Acetyl-CoA. Decanoyl-CoA + Acetyl-CoA <=> CoA + 3-Oxododecanoyl-CoA (R04742, EC 2.3.1.16). Catalysed by acetyl-CoA acyltransferase: HH216_03560.
(13) Decanoyl-CoA => trans-Dec-2-enoyl-CoA. Decanoyl-CoA + FAD <=> trans-Dec-2-enoyl-CoA + FADH2 (R04754, EC 1.3.8.7). Catalysed by acyl-CoA dehydrogenase: HH216_07275.
(14) trans-Dec-2-enoyl-CoA <=> (S)-Hydroxydecanoyl-CoA. Reaction R04744. No gene is listed for this step.
(15) (S)-Hydroxydecanoyl-CoA <=> 3-Oxodecanoyl-CoA. (S)-Hydroxydecanoyl-CoA + NAD+ <=> 3-Oxodecanoyl-CoA + NADH + H+ (R04743, EC 1.1.1.35). Catalysed by 3-hydroxyacyl-CoA dehydrogenase: HH216_09020.
(16) 3-Oxodecanoyl-CoA <=> Octanoyl-CoA + Acetyl-CoA. Octanoyl-CoA + Acetyl-CoA <=> CoA + 3-Oxodecanoyl-CoA (R03778, EC 2.3.1.16). Catalysed by acetyl-CoA acyltransferase: HH216_03560.
(17) Octanoyl-CoA => trans-Oct-2-enoyl-CoA. Octanoyl-CoA + FAD <=> trans-Oct-2-enoyl-CoA + FADH2 (R03777, EC 1.3.8.7). Catalysed by acyl-CoA dehydrogenase: HH216_07275.
(18) trans-Oct-2-enoyl-CoA <=> (S)-3-Hydroxyoctanoyl-CoA. Reaction R04746. No gene is listed for this step.
(19) (S)-3-Hydroxyoctanoyl-CoA <=> 3-Oxooctanoyl-CoA. (S)-3-Hydroxyoctanoyl-CoA + NAD+ <=> 3-Oxooctanoyl-CoA + NADH + H+ (R04745, EC 1.1.1.35). Catalysed by 3-hydroxyacyl-CoA dehydrogenase: HH216_09020.
(20) 3-Oxooctanoyl-CoA <=> Hexanoyl-CoA + Acetyl-CoA. Hexanoyl-CoA + Acetyl-CoA <=> CoA + 3-Oxooctanoyl-CoA (R04747, EC 2.3.1.16). Catalysed by acetyl-CoA acyltransferase: HH216_03560.
(21) Hexanoyl-CoA => trans-Hex-2-enoyl-CoA. Hexanoyl-CoA + FAD <=> trans-Hex-2-enoyl-CoA + FADH2 (R04751, EC 1.3.8.1, 1.3.8.7). Catalysed by butyryl-CoA dehydrogenase: HH216_18900; acyl-CoA dehydrogenase: HH216_07275.
(22) trans-Hex-2-enoyl-CoA <=> (S)-Hydroxyhexanoyl-CoA. Reaction R04749. No gene is listed for this step.
(23) (S)-Hydroxyhexanoyl-CoA <=> 3-Oxohexanoyl-CoA. (S)-Hydroxyhexanoyl-CoA + NAD+ <=> 3-Oxohexanoyl-CoA + NADH + H+ (R04748, EC 1.1.1.35). Catalysed by 3-hydroxyacyl-CoA dehydrogenase: HH216_09020.
(24) 3-Oxohexanoyl-CoA <=> Butanoyl-CoA + Acetyl-CoA. Acetyl-CoA + Butanoyl-CoA <=> CoA + 3-Oxohexanoyl-CoA (R01177, EC 2.3.1.16, 2.3.1.9). Catalysed by acetyl-CoA C-acetyltransferase: HH216_07350, HH216_13785; acetyl-CoA acyltransferase: HH216_03560.
(25) Butanoyl-CoA => Crotonoyl-CoA. Butanoyl-CoA + FAD <=> FADH2 + Crotonoyl-CoA (R01175, EC 1.3.8.1, 1.3.8.7). Catalysed by butyryl-CoA dehydrogenase: HH216_18900; acyl-CoA dehydrogenase: HH216_07275.
(26) Crotonoyl-CoA <=> (S)-3-Hydroxybutanoyl-CoA. Reaction R03026. No gene is listed for this step.
(27) (S)-3-Hydroxybutanoyl-CoA <=> Acetoacetyl-CoA. (S)-3-Hydroxybutanoyl-CoA + NAD+ <=> Acetoacetyl-CoA + NADH + H+ (R01975, EC 1.1.1.35). Catalysed by 3-hydroxyacyl-CoA dehydrogenase: HH216_09020.
(28) Acetoacetyl-CoA <=> Acetyl-CoA. 2 Acetyl-CoA <=> CoA + Acetoacetyl-CoA (R00238, EC 2.3.1.16, 2.3.1.9). Catalysed by acetyl-CoA C-acetyltransferase: HH216_07350, HH216_13785; acetyl-CoA acyltransferase: HH216_03560.

## Further reactions
- Hexadecanoic acid <=> Palmitoyl-CoA. ATP + Hexadecanoic acid + CoA <=> AMP + Palmitoyl-CoA + Diphosphate (R01280, EC 6.2.1.3). Catalysed by long-chain-fatty-acid---CoA ligase: HH216_04805.
- Glutaryl-CoA => Crotonoyl-CoA. Glutaryl-CoA + FAD <=> FADH2 + Crotonoyl-CoA + CO2 (R02487, EC 1.3.8.6). Catalysed by glutaryl-CoA dehydrogenase: HH216_17925.
- Aldehyde <=> Fatty acid. Aldehyde + NAD+ + H2O <=> Fatty acid + NADH + H+ (R00631, EC 1.2.1.3). Catalysed by aldehyde dehydrogenase (NAD+): HH216_20140.

## Modules complete in this genome
- beta-Oxidation, acyl-CoA synthesis (M00086)
